Clusters of the STRING functional association network
Organism: Blastomyces silverae

Mixed, incl. DNA-binding transcription factor activity, RNA polymerase II-specific, and Transcription factor CBF/NF-Y/archaeal histone domain: EMPG_10910 (HMG box domain-containing protein); EMPG_10923 (Homeobox domain-containing protein); EMPG_09355 (Uncharacterized protein); EMPG_10889 (Uncharacterized protein); EMPG_17667 (ABM domain-containing protein); EMPG_17431 (CBFD_NFYB_HMF domain-containing protein); EMPG_17158 (Uncharacterized protein); EMPG_10710 (Uncharacterized protein); EMPG_10541 (Uncharacterized protein); EMPG_16147 (Uncharacterized protein); EMPG_16335 (Uncharacterized protein); EMPG_16387 (Uncharacterized protein); EMPG_16349 (Uncharacterized protein); EMPG_15936 (Homeobox domain-containing protein); EMPG_15762 (CBFD_NFYB_HMF domain-containing protein); EMPG_15795 (Uncharacterized protein); EMPG_15381 (Uncharacterized protein); EMPG_15477 (Uncharacterized protein); EMPG_15212 (Uncharacterized protein); EMPG_15480 (Uncharacterized protein); EMPG_14913 (Uncharacterized protein); EMPG_14912 (NmrA domain-containing protein); EMPG_14659 (Homeobox domain-containing protein); EMPG_14836 (Uncharacterized protein); EMPG_13985 (Uncharacterized protein); EMPG_14281 (Uncharacterized protein); EMPG_15460 (Uncharacterized protein); EMPG_09654 (Nuclear transcription Y subunit beta); EMPG_12800 (Fungal_trans domain-containing protein); EMPG_09631 (Uncharacterized protein); EMPG_14743 (Uncharacterized protein); EMPG_12893 (Uncharacterized protein); EMPG_12799 (Zn(2)-C6 fungal-type domain-containing protein); EMPG_14481 (Uncharacterized protein); EMPG_12829 (CBFD_NFYB_HMF domain-containing protein); EMPG_12327 (Uncharacterized protein); EMPG_12403 (Zn(2)-C6 fungal-type domain-containing protein); EMPG_11489 (Uncharacterized protein); EMPG_11723 (Retrograde regulation protein 2); EMPG_11628 (Zn(2)-C6 fungal-type domain-containing protein); EMPG_11336 (GATA-type domain-containing protein); EMPG_09390 (Homeobox domain-containing protein); EMPG_12404 (GATA-type domain-containing protein); EMPG_11865 (Uncharacterized protein)
DNA-binding transcription factor activity, RNA polymerase II-specific, and Transcription factor CBF/NF-Y/archaeal histone domain: EMPG_10910 (HMG box domain-containing protein); EMPG_10923 (Homeobox domain-containing protein); EMPG_09355 (Uncharacterized protein); EMPG_10889 (Uncharacterized protein); EMPG_17667 (ABM domain-containing protein); EMPG_17431 (CBFD_NFYB_HMF domain-containing protein); EMPG_17158 (Uncharacterized protein); EMPG_10541 (Uncharacterized protein); EMPG_16147 (Uncharacterized protein); EMPG_16335 (Uncharacterized protein); EMPG_16387 (Uncharacterized protein); EMPG_16349 (Uncharacterized protein); EMPG_15936 (Homeobox domain-containing protein); EMPG_15762 (CBFD_NFYB_HMF domain-containing protein); EMPG_15795 (Uncharacterized protein); EMPG_15381 (Uncharacterized protein); EMPG_15477 (Uncharacterized protein); EMPG_14913 (Uncharacterized protein); EMPG_14912 (NmrA domain-containing protein); EMPG_14659 (Homeobox domain-containing protein); EMPG_13985 (Uncharacterized protein); EMPG_14281 (Uncharacterized protein); EMPG_15460 (Uncharacterized protein); EMPG_09654 (Nuclear transcription Y subunit beta); EMPG_12800 (Fungal_trans domain-containing protein); EMPG_09631 (Uncharacterized protein); EMPG_14743 (Uncharacterized protein); EMPG_12893 (Uncharacterized protein); EMPG_12799 (Zn(2)-C6 fungal-type domain-containing protein); EMPG_14481 (Uncharacterized protein); EMPG_12829 (CBFD_NFYB_HMF domain-containing protein); EMPG_12327 (Uncharacterized protein); EMPG_12403 (Zn(2)-C6 fungal-type domain-containing protein); EMPG_11489 (Uncharacterized protein); EMPG_11336 (GATA-type domain-containing protein); EMPG_09390 (Homeobox domain-containing protein); EMPG_12404 (GATA-type domain-containing protein)
Mixed, incl. Homeobox, and NADP+ binding: EMPG_10910 (HMG box domain-containing protein); EMPG_10923 (Homeobox domain-containing protein); EMPG_09355 (Uncharacterized protein); EMPG_10889 (Uncharacterized protein); EMPG_17667 (ABM domain-containing protein); EMPG_17158 (Uncharacterized protein); EMPG_10541 (Uncharacterized protein); EMPG_16147 (Uncharacterized protein); EMPG_16335 (Uncharacterized protein); EMPG_16349 (Uncharacterized protein); EMPG_15936 (Homeobox domain-containing protein); EMPG_15795 (Uncharacterized protein); EMPG_15381 (Uncharacterized protein); EMPG_15477 (Uncharacterized protein); EMPG_14913 (Uncharacterized protein); EMPG_14912 (NmrA domain-containing protein); EMPG_14659 (Homeobox domain-containing protein); EMPG_15460 (Uncharacterized protein); EMPG_09631 (Uncharacterized protein); EMPG_14743 (Uncharacterized protein); EMPG_12893 (Uncharacterized protein); EMPG_14481 (Uncharacterized protein); EMPG_12327 (Uncharacterized protein); EMPG_11489 (Uncharacterized protein); EMPG_11336 (GATA-type domain-containing protein); EMPG_09390 (Homeobox domain-containing protein); EMPG_12404 (GATA-type domain-containing protein)
Mixed, incl. Homeobox, and Senescence-Associated Secretory Phenotype (SASP): EMPG_10910 (HMG box domain-containing protein); EMPG_10923 (Homeobox domain-containing protein); EMPG_09355 (Uncharacterized protein); EMPG_10889 (Uncharacterized protein); EMPG_17667 (ABM domain-containing protein); EMPG_17158 (Uncharacterized protein); EMPG_10541 (Uncharacterized protein); EMPG_16335 (Uncharacterized protein); EMPG_16349 (Uncharacterized protein); EMPG_15936 (Homeobox domain-containing protein); EMPG_15381 (Uncharacterized protein); EMPG_15477 (Uncharacterized protein); EMPG_14659 (Homeobox domain-containing protein); EMPG_15460 (Uncharacterized protein); EMPG_09631 (Uncharacterized protein); EMPG_14743 (Uncharacterized protein); EMPG_12893 (Uncharacterized protein); EMPG_14481 (Uncharacterized protein); EMPG_12327 (Uncharacterized protein); EMPG_11489 (Uncharacterized protein); EMPG_11336 (GATA-type domain-containing protein); EMPG_09390 (Homeobox domain-containing protein)
Mixed, incl. Homeobox, and Protein of unknown function DUF3405: EMPG_10923 (Homeobox domain-containing protein); EMPG_10889 (Uncharacterized protein); EMPG_17667 (ABM domain-containing protein); EMPG_10541 (Uncharacterized protein); EMPG_16335 (Uncharacterized protein); EMPG_16349 (Uncharacterized protein); EMPG_15936 (Homeobox domain-containing protein); EMPG_15381 (Uncharacterized protein); EMPG_14659 (Homeobox domain-containing protein); EMPG_15460 (Uncharacterized protein); EMPG_09631 (Uncharacterized protein); EMPG_12893 (Uncharacterized protein); EMPG_11489 (Uncharacterized protein); EMPG_11336 (GATA-type domain-containing protein); EMPG_09390 (Homeobox domain-containing protein)
Mixed, incl. Homeobox, conserved site, and Zinc finger, GATA-type: EMPG_10923 (Homeobox domain-containing protein); EMPG_16335 (Uncharacterized protein); EMPG_15936 (Homeobox domain-containing protein); EMPG_15460 (Uncharacterized protein); EMPG_12893 (Uncharacterized protein); EMPG_11336 (GATA-type domain-containing protein)
Homeobox KN domain, and Protein of unknown function DUF3405: EMPG_10889 (Uncharacterized protein); EMPG_10541 (Uncharacterized protein); EMPG_15381 (Uncharacterized protein); EMPG_14659 (Homeobox domain-containing protein); EMPG_11489 (Uncharacterized protein)
NADP+ binding, and Transcription factor GATA: EMPG_16147 (Uncharacterized protein); EMPG_15795 (Uncharacterized protein); EMPG_14913 (Uncharacterized protein); EMPG_14912 (NmrA domain-containing protein); EMPG_12404 (GATA-type domain-containing protein)
Transcription factor CBF/NF-Y/archaeal histone domain, and CCAAT-binding factor complex: EMPG_17431 (CBFD_NFYB_HMF domain-containing protein); EMPG_16387 (Uncharacterized protein); EMPG_15762 (CBFD_NFYB_HMF domain-containing protein); EMPG_14281 (Uncharacterized protein); EMPG_09654 (Nuclear transcription Y subunit beta); EMPG_12829 (CBFD_NFYB_HMF domain-containing protein)
Mixed, incl. Feruloyl esterase activity, and Calcium:sodium antiporter activity: EMPG_10710 (Uncharacterized protein); EMPG_15212 (Uncharacterized protein); EMPG_15480 (Uncharacterized protein); EMPG_14836 (Uncharacterized protein); EMPG_11628 (Zn(2)-C6 fungal-type domain-containing protein); EMPG_11865 (Uncharacterized protein)
Protein O-GlcNAc transferase activity, and Zinc finger, PHD-type, conserved site: EMPG_09289 (Uncharacterized protein); EMPG_15957 (Uncharacterized protein); EMPG_14832 (Uncharacterized protein); EMPG_09692 (Uncharacterized protein); EMPG_13076 (PHD-type domain-containing protein)
Mixed, incl. Endoplasmic reticulum tubular network organization, and PXA domain: EMPG_11199 (Brr6_like_C_C domain-containing protein); EMPG_10881 (Uncharacterized protein); EMPG_16637 (EVE domain-containing protein); EMPG_16377 (Uncharacterized protein); EMPG_16321 (Uncharacterized protein); EMPG_16320 (Uncharacterized protein); EMPG_15845 (RGS domain-containing protein); EMPG_14578 (Uncharacterized protein); EMPG_13677 (Reticulon domain-containing protein); EMPG_13460 (Protein YOP1); EMPG_13260 (Uncharacterized protein); EMPG_13259 (PXA domain-containing protein); EMPG_12229 (Ima1_N domain-containing protein); EMPG_09527 (Zinc_ribbon_10 domain-containing protein); EMPG_12335 (PXA domain-containing protein); EMPG_11810 (ML domain-containing protein); SEY1 (Protein SEY1)
Endoplasmic reticulum tubular network organization, and Nuclear pore: EMPG_11199 (Brr6_like_C_C domain-containing protein); EMPG_10881 (Uncharacterized protein); EMPG_16377 (Uncharacterized protein); EMPG_16321 (Uncharacterized protein); EMPG_16320 (Uncharacterized protein); EMPG_14578 (Uncharacterized protein); EMPG_13677 (Reticulon domain-containing protein); EMPG_13460 (Protein YOP1); EMPG_09527 (Zinc_ribbon_10 domain-containing protein); SEY1 (Protein SEY1)
Spindle pole body anchor activity, and Nuclear pore: EMPG_11199 (Brr6_like_C_C domain-containing protein); EMPG_10881 (Uncharacterized protein); EMPG_16321 (Uncharacterized protein); EMPG_16320 (Uncharacterized protein); EMPG_14578 (Uncharacterized protein)
Endoplasmic reticulum tubular network organization, and Dynamin family: EMPG_16377 (Uncharacterized protein); EMPG_13677 (Reticulon domain-containing protein); EMPG_13460 (Protein YOP1); EMPG_09527 (Zinc_ribbon_10 domain-containing protein); SEY1 (Protein SEY1)
Phosphatidylinositol signaling system, and PAS complex: EMPG_11175 (Uncharacterized protein); EMPG_10499 (Uncharacterized protein); EMPG_10667 (Uncharacterized protein); EMPG_17698 (Osomolarity two-component system, response regulator SSK1); EMPG_16976 (Uncharacterized protein); EMPG_16845 (SAC domain-containing protein); EMPG_16829 (Kinase); EMPG_16832 (Uncharacterized protein); EMPG_09962 (Opy2 domain-containing protein); EMPG_15961 (Uncharacterized protein); EMPG_15952 (Osomolarity two-component system, phosphorelay intermediate protein YP); EMPG_16107 (Uncharacterized protein); EMPG_15703 (Phosphatidylinositol 4-kinase); EMPG_15644 (IPPc domain-containing protein); EMPG_15475 (SAC domain-containing protein); EMPG_15483 (Uncharacterized protein); EMPG_14873 (Phosphoinositide phospholipase C); EMPG_14507 (Uncharacterized protein); EMPG_14465 (Inositol hexakisphosphate and diphosphoinositol-pentakisphosphate kina); EMPG_14256 (Myotubularin phosphatase domain-containing protein); EMPG_14086 (IPPc domain-containing protein); EMPG_13584 (Phosphoinositide phospholipase C); EMPG_13486 (1-phosphatidylinositol-3-phosphate 5-kinase); EMPG_15092 (IPPc domain-containing protein); EMPG_12706 (SAC domain-containing protein); EMPG_12653 (PI3K/PI4K domain-containing protein); EMPG_12736 (Inositol-pentakisphosphate 2-kinase); EMPG_12441 (DNA repair and recombination protein RAD54 and RAD54-like protein); EMPG_12069 (Uncharacterized protein); EMPG_13383 (Kinase); EMPG_11221 (Uncharacterized protein)
Phosphatidylinositol dephosphorylation, and Phosphatidylinositol 3-kinase complex: EMPG_10499 (Uncharacterized protein); EMPG_16845 (SAC domain-containing protein); EMPG_16107 (Uncharacterized protein); EMPG_15703 (Phosphatidylinositol 4-kinase); EMPG_15644 (IPPc domain-containing protein); EMPG_15475 (SAC domain-containing protein); EMPG_15483 (Uncharacterized protein); EMPG_14873 (Phosphoinositide phospholipase C); EMPG_14256 (Myotubularin phosphatase domain-containing protein); EMPG_14086 (IPPc domain-containing protein); EMPG_13584 (Phosphoinositide phospholipase C); EMPG_13486 (1-phosphatidylinositol-3-phosphate 5-kinase); EMPG_15092 (IPPc domain-containing protein); EMPG_12706 (SAC domain-containing protein); EMPG_12653 (PI3K/PI4K domain-containing protein); EMPG_12441 (DNA repair and recombination protein RAD54 and RAD54-like protein)
Phosphatidylinositol dephosphorylation, and Phosphatidylinositol-mediated signaling: EMPG_16845 (SAC domain-containing protein); EMPG_16107 (Uncharacterized protein); EMPG_15703 (Phosphatidylinositol 4-kinase); EMPG_15644 (IPPc domain-containing protein); EMPG_15483 (Uncharacterized protein); EMPG_14873 (Phosphoinositide phospholipase C); EMPG_14256 (Myotubularin phosphatase domain-containing protein); EMPG_14086 (IPPc domain-containing protein); EMPG_13584 (Phosphoinositide phospholipase C); EMPG_12706 (SAC domain-containing protein); EMPG_12653 (PI3K/PI4K domain-containing protein)
1-phosphatidylinositol 4-kinase activity, and SAC domain: EMPG_16845 (SAC domain-containing protein); EMPG_15703 (Phosphatidylinositol 4-kinase); EMPG_15644 (IPPc domain-containing protein); EMPG_12706 (SAC domain-containing protein); EMPG_12653 (PI3K/PI4K domain-containing protein)
Inositol phosphate biosynthetic process, and Phosphorelay signal transduction system: EMPG_17698 (Osomolarity two-component system, response regulator SSK1); EMPG_16976 (Uncharacterized protein); EMPG_16829 (Kinase); EMPG_16832 (Uncharacterized protein); EMPG_09962 (Opy2 domain-containing protein); EMPG_15961 (Uncharacterized protein); EMPG_15952 (Osomolarity two-component system, phosphorelay intermediate protein YP); EMPG_14507 (Uncharacterized protein); EMPG_14465 (Inositol hexakisphosphate and diphosphoinositol-pentakisphosphate kina); EMPG_12736 (Inositol-pentakisphosphate 2-kinase); EMPG_13383 (Kinase); EMPG_11221 (Uncharacterized protein)
Inositol phosphate biosynthetic process: EMPG_16829 (Kinase); EMPG_15961 (Uncharacterized protein); EMPG_14465 (Inositol hexakisphosphate and diphosphoinositol-pentakisphosphate kina); EMPG_12736 (Inositol-pentakisphosphate 2-kinase); EMPG_13383 (Kinase)
Phosphorelay signal transduction system, and Ras association (RalGDS/AF-6) domain: EMPG_17698 (Osomolarity two-component system, response regulator SSK1); EMPG_16976 (Uncharacterized protein); EMPG_09962 (Opy2 domain-containing protein); EMPG_15952 (Osomolarity two-component system, phosphorelay intermediate protein YP); EMPG_14507 (Uncharacterized protein)
Mixed, incl. Serotonin and melatonin biosynthesis, and Lysine methyltransferase: EMPG_11201 (Acetyltransferase); EMPG_11149 (Uncharacterized protein); EMPG_10114 (Uncharacterized protein); EMPG_11148 (Uncharacterized protein); EMPG_11125 (Methyltransf_2 domain-containing protein); EMPG_16899 (C2H2-type domain-containing protein); EMPG_10020 (Amine oxidase); EMPG_09351 (Amine oxidase); EMPG_16662 (Indoleamine 2,3-dioxygenase); EMPG_16636 (Uncharacterized protein); EMPG_16075 (Casein kinase I like 1); EMPG_16199 (Methyltransf_2 domain-containing protein); EMPG_15485 (Methyltransf_2 domain-containing protein); EMPG_17474 (Uncharacterized protein); EMPG_15751 (GRIP domain-containing protein); EMPG_14447 (DUF4110 domain-containing protein); EMPG_16105 (Amine oxidase); EMPG_16101 (Aromatic-L-amino-acid decarboxylase); EMPG_09849 (Amine oxidase); EMPG_15814 (Uncharacterized protein); EMPG_13600 (Uncharacterized protein); EFM4 (Protein-lysine N-methyltransferase EFM4); EMPG_13513 (Uncharacterized protein); EMPG_12685 (Catechol O-methyltransferase); EMPG_14446 (Uncharacterized protein); EMPG_12556 (Uncharacterized protein); EMPG_12584 (Uncharacterized protein); EMPG_13934 (Uncharacterized protein); EFM6 (Protein-lysine N-methyltransferase EFM6); EMPG_11808 (N-acetyltransferase domain-containing protein)
Serotonin and melatonin biosynthesis, and Lysine methyltransferase: EMPG_11149 (Uncharacterized protein); EMPG_10114 (Uncharacterized protein); EMPG_11148 (Uncharacterized protein); EMPG_11125 (Methyltransf_2 domain-containing protein); EMPG_16899 (C2H2-type domain-containing protein); EMPG_16636 (Uncharacterized protein); EMPG_16075 (Casein kinase I like 1); EMPG_16199 (Methyltransf_2 domain-containing protein); EMPG_15485 (Methyltransf_2 domain-containing protein); EMPG_14447 (DUF4110 domain-containing protein); EMPG_15814 (Uncharacterized protein); EMPG_13600 (Uncharacterized protein); EFM4 (Protein-lysine N-methyltransferase EFM4); EMPG_13513 (Uncharacterized protein); EMPG_12584 (Uncharacterized protein); EMPG_13934 (Uncharacterized protein); EFM6 (Protein-lysine N-methyltransferase EFM6); EMPG_11808 (N-acetyltransferase domain-containing protein)
Protein methylation: EMPG_11149 (Uncharacterized protein); EMPG_16899 (C2H2-type domain-containing protein); EMPG_15814 (Uncharacterized protein); EFM4 (Protein-lysine N-methyltransferase EFM4); EFM6 (Protein-lysine N-methyltransferase EFM6)
Serotonin and melatonin biosynthesis: EMPG_11125 (Methyltransf_2 domain-containing protein); EMPG_16199 (Methyltransf_2 domain-containing protein); EMPG_15485 (Methyltransf_2 domain-containing protein); EMPG_13934 (Uncharacterized protein); EMPG_11808 (N-acetyltransferase domain-containing protein)
Mixed, incl. Copper amine oxidase, and Pyridoxal-dependent decarboxylase conserved domain: EMPG_11201 (Acetyltransferase); EMPG_10020 (Amine oxidase); EMPG_09351 (Amine oxidase); EMPG_16662 (Indoleamine 2,3-dioxygenase); EMPG_15751 (GRIP domain-containing protein); EMPG_16105 (Amine oxidase); EMPG_16101 (Aromatic-L-amino-acid decarboxylase); EMPG_09849 (Amine oxidase); EMPG_12685 (Catechol O-methyltransferase); EMPG_14446 (Uncharacterized protein); EMPG_12556 (Uncharacterized protein)
Mixed, incl. Methyltransferase domain, and YjgF/YER057c/UK114 family: EMPG_10020 (Amine oxidase); EMPG_16662 (Indoleamine 2,3-dioxygenase); EMPG_16101 (Aromatic-L-amino-acid decarboxylase); EMPG_09849 (Amine oxidase); EMPG_12685 (Catechol O-methyltransferase)
Amino acid transport across the plasma membrane, and 3-deoxy-7-phosphoheptulonate synthase activity: EMPG_11196 (Uncharacterized protein); EMPG_10691 (Uncharacterized protein); EMPG_10480 (Phospho-2-dehydro-3-deoxyheptonate aldolase); EMPG_10311 (Uncharacterized protein); EMPG_17216 (Uncharacterized protein); EMPG_17402 (Uncharacterized protein); EMPG_17067 (Uncharacterized protein); EMPG_17350 (Uncharacterized protein); EMPG_17337 (3-deoxy-7-phosphoheptulonate synthase); EMPG_10015 (AA_permease domain-containing protein); EMPG_17078 (Uncharacterized protein); EMPG_16898 (Uncharacterized protein); EMPG_16844 (Uncharacterized protein); EMPG_09987 (Uncharacterized protein); EMPG_16366 (Uncharacterized protein); EMPG_16230 (AA_permease domain-containing protein); EMPG_15894 (Uncharacterized protein); EMPG_17671 (AAT family amino acid transporter); EMPG_15486 (Uncharacterized protein); EMPG_15368 (3-deoxy-7-phosphoheptulonate synthase); EMPG_15121 (Uncharacterized protein); EMPG_15367 (Uncharacterized protein); EMPG_15461 (Uncharacterized protein); EMPG_14900 (Uncharacterized protein); EMPG_17077 (Phenylacetate 2-hydroxylase); EMPG_15255 (AAT family amino acid transporter); EMPG_15200 (Amidase domain-containing protein); EMPG_15240 (Pentafunctional polypeptide (AroM)); EMPG_16731 (MFS transporter, DHA1 family, multidrug resistance protein); EMPG_09969 (Protein kinase domain-containing protein); EMPG_14162 (GST C-terminal domain-containing protein); EMPG_14559 (Uncharacterized protein); EMPG_09914 (AA_permease domain-containing protein); EMPG_14224 (MFS domain-containing protein); EMPG_16021 (Phospho-2-dehydro-3-deoxyheptonate aldolase); EMPG_13809 (MFS domain-containing protein); EMPG_15339 (Uncharacterized protein); EMPG_15189 (Uncharacterized protein); EMPG_13223 (AA_permease domain-containing protein); EMPG_15161 (SUZ domain-containing protein); EMPG_13308 (Zn(2)-C6 fungal-type domain-containing protein); EMPG_14814 (Uncharacterized protein); EMPG_13187 (Amidase domain-containing protein); EMPG_12783 (Amidase domain-containing protein); EMPG_12543 (Uncharacterized protein); EMPG_12451 (Hemerythrin domain-containing protein); EMPG_11802 (Amidase domain-containing protein); EMPG_12104 (Uncharacterized protein); EMPG_11839 (Uncharacterized protein); EMPG_11655 (AAT family amino acid transporter); EMPG_11480 (AA_permease domain-containing protein); EMPG_13064 (AAT family amino acid transporter); EMPG_11277 (NodB homology domain-containing protein); EMPG_11400 (Uncharacterized protein); EMPG_09627 (AA_permease domain-containing protein); EMPG_09613 (Uncharacterized protein); EMPG_12178 (Uncharacterized protein); EMPG_12183 (AAT family amino acid transporter); EMPG_11817 (Alpha-1,3-glucan synthase); EMPG_11479 (AA_permease domain-containing protein)
Amino acid transport across the plasma membrane, and 3-deoxy-7-phosphoheptulonate synthase activity: EMPG_11196 (Uncharacterized protein); EMPG_10480 (Phospho-2-dehydro-3-deoxyheptonate aldolase); EMPG_10311 (Uncharacterized protein); EMPG_17402 (Uncharacterized protein); EMPG_17350 (Uncharacterized protein); EMPG_17337 (3-deoxy-7-phosphoheptulonate synthase); EMPG_10015 (AA_permease domain-containing protein); EMPG_16898 (Uncharacterized protein); EMPG_16844 (Uncharacterized protein); EMPG_09987 (Uncharacterized protein); EMPG_16366 (Uncharacterized protein); EMPG_16230 (AA_permease domain-containing protein); EMPG_15894 (Uncharacterized protein); EMPG_17671 (AAT family amino acid transporter); EMPG_15486 (Uncharacterized protein); EMPG_15368 (3-deoxy-7-phosphoheptulonate synthase); EMPG_15121 (Uncharacterized protein); EMPG_15367 (Uncharacterized protein); EMPG_15461 (Uncharacterized protein); EMPG_14900 (Uncharacterized protein); EMPG_17077 (Phenylacetate 2-hydroxylase); EMPG_15255 (AAT family amino acid transporter); EMPG_15200 (Amidase domain-containing protein); EMPG_15240 (Pentafunctional polypeptide (AroM)); EMPG_16731 (MFS transporter, DHA1 family, multidrug resistance protein); EMPG_09969 (Protein kinase domain-containing protein); EMPG_14162 (GST C-terminal domain-containing protein); EMPG_14559 (Uncharacterized protein); EMPG_09914 (AA_permease domain-containing protein); EMPG_16021 (Phospho-2-dehydro-3-deoxyheptonate aldolase); EMPG_13809 (MFS domain-containing protein); EMPG_15339 (Uncharacterized protein); EMPG_15189 (Uncharacterized protein); EMPG_13223 (AA_permease domain-containing protein); EMPG_15161 (SUZ domain-containing protein); EMPG_13308 (Zn(2)-C6 fungal-type domain-containing protein); EMPG_14814 (Uncharacterized protein); EMPG_13187 (Amidase domain-containing protein); EMPG_12783 (Amidase domain-containing protein); EMPG_12543 (Uncharacterized protein); EMPG_11802 (Amidase domain-containing protein); EMPG_12104 (Uncharacterized protein); EMPG_11839 (Uncharacterized protein); EMPG_11655 (AAT family amino acid transporter); EMPG_11480 (AA_permease domain-containing protein); EMPG_13064 (AAT family amino acid transporter); EMPG_11277 (NodB homology domain-containing protein); EMPG_11400 (Uncharacterized protein); EMPG_09627 (AA_permease domain-containing protein); EMPG_09613 (Uncharacterized protein); EMPG_12178 (Uncharacterized protein); EMPG_12183 (AAT family amino acid transporter); EMPG_11817 (Alpha-1,3-glucan synthase); EMPG_11479 (AA_permease domain-containing protein)
Amino acid transport across the plasma membrane, and 3-deoxy-7-phosphoheptulonate synthase activity: EMPG_11196 (Uncharacterized protein); EMPG_10480 (Phospho-2-dehydro-3-deoxyheptonate aldolase); EMPG_10311 (Uncharacterized protein); EMPG_17402 (Uncharacterized protein); EMPG_17350 (Uncharacterized protein); EMPG_17337 (3-deoxy-7-phosphoheptulonate synthase); EMPG_10015 (AA_permease domain-containing protein); EMPG_16898 (Uncharacterized protein); EMPG_16844 (Uncharacterized protein); EMPG_16366 (Uncharacterized protein); EMPG_16230 (AA_permease domain-containing protein); EMPG_15894 (Uncharacterized protein); EMPG_17671 (AAT family amino acid transporter); EMPG_15368 (3-deoxy-7-phosphoheptulonate synthase); EMPG_15121 (Uncharacterized protein); EMPG_15367 (Uncharacterized protein); EMPG_14900 (Uncharacterized protein); EMPG_17077 (Phenylacetate 2-hydroxylase); EMPG_15255 (AAT family amino acid transporter); EMPG_15200 (Amidase domain-containing protein); EMPG_15240 (Pentafunctional polypeptide (AroM)); EMPG_09969 (Protein kinase domain-containing protein); EMPG_14162 (GST C-terminal domain-containing protein); EMPG_14559 (Uncharacterized protein); EMPG_09914 (AA_permease domain-containing protein); EMPG_16021 (Phospho-2-dehydro-3-deoxyheptonate aldolase); EMPG_15339 (Uncharacterized protein); EMPG_15189 (Uncharacterized protein); EMPG_13223 (AA_permease domain-containing protein); EMPG_15161 (SUZ domain-containing protein); EMPG_13308 (Zn(2)-C6 fungal-type domain-containing protein); EMPG_14814 (Uncharacterized protein); EMPG_13187 (Amidase domain-containing protein); EMPG_12783 (Amidase domain-containing protein); EMPG_12543 (Uncharacterized protein); EMPG_11802 (Amidase domain-containing protein); EMPG_12104 (Uncharacterized protein); EMPG_11839 (Uncharacterized protein); EMPG_11655 (AAT family amino acid transporter); EMPG_11480 (AA_permease domain-containing protein); EMPG_13064 (AAT family amino acid transporter); EMPG_11277 (NodB homology domain-containing protein); EMPG_11400 (Uncharacterized protein); EMPG_09627 (AA_permease domain-containing protein); EMPG_09613 (Uncharacterized protein); EMPG_12178 (Uncharacterized protein); EMPG_12183 (AAT family amino acid transporter); EMPG_11817 (Alpha-1,3-glucan synthase)
